DNA replication in Chitinilyticum piscinae

Class: Genetic information processing. Proteins placed by automatic annotation (unreviewed entries).

Member: ribonucleoside-diphosphate reductase (EC 1.17.4.1). Genes: INR99_10245 (A0A8J7FPD8), INR99_10230 (A0A8J7K1V0)
  a 2'-deoxyribonucleoside 5'-diphosphate + [thioredoxin]-disulfide + H2O = a ribonucleoside 5'-diphosphate + [thioredoxin]-dithiol [RHEA:23252]
